# Lipoic acid metabolism - Streptococcus toyakuensis
KEGG pathway stoy00785
Organism: Streptococcus toyakuensis (Prokaryotes > Bacteria > Bacilli > Streptococcus)
The steps and any description are KEGG's general ones. This genome's genes are matched to them by orthology.
Class: Metabolism > Metabolism of cofactors and vitamins

## Pyruvate oxidation, pyruvate => acetyl-CoA (module M00307, complete in this genome)
(1) Pyruvate + Thiamin diphosphate => 2-(alpha-Hydroxyethyl)thiamine diphosphate. Pyruvate + Thiamin diphosphate <=> 2-(alpha-Hydroxyethyl)thiamine diphosphate + CO2 (R00014, EC 1.2.4.1). Catalysed by pyruvate dehydrogenase E1 component subunit alpha: acoA (STYK_09680); pyruvate dehydrogenase E1 component subunit beta: acoB (STYK_09690).
(2) 2-(alpha-Hydroxyethyl)thiamine diphosphate + Enzyme N6-(lipoyl)lysine <=> [Dihydrolipoyllysine-residue acetyltransferase] S-acetyldihydrolipoyllysine + Thiamin diphosphate (R03270, EC 1.2.4.1). Catalysed by pyruvate dehydrogenase E1 component subunit alpha: acoA; pyruvate dehydrogenase E1 component subunit beta: acoB.
(3) [Dihydrolipoyllysine-residue acetyltransferase] S-acetyldihydrolipoyllysine => Acetyl-CoA + Enzyme N6-(dihydrolipoyl)lysine. Acetyl-CoA + Enzyme N6-(dihydrolipoyl)lysine <=> CoA + [Dihydrolipoyllysine-residue acetyltransferase] S-acetyldihydrolipoyllysine (R02569, EC 2.3.1.12). Catalysed by pyruvate dehydrogenase E2 component (dihydrolipoyllysine-residue acetyltransferase): acoC (STYK_09700).
* Alternative to steps 1-3: Pyruvate => Acetyl-CoA. Pyruvate + CoA + NAD+ <=> Acetyl-CoA + CO2 + NADH + H+ (R00209, EC 1.2.1.104). Catalysed by pyruvate dehydrogenase E1 component subunit alpha: acoA; pyruvate dehydrogenase E1 component subunit beta: acoB; dihydrolipoyl dehydrogenase: acoL (STYK_09710); pyruvate dehydrogenase E2 component (dihydrolipoyllysine-residue acetyltransferase): acoC.
(4) Enzyme N6-(dihydrolipoyl)lysine <=> Enzyme N6-(lipoyl)lysine. Enzyme N6-(dihydrolipoyl)lysine + NAD+ <=> Enzyme N6-(lipoyl)lysine + NADH + H+ (R07618, EC 1.8.1.4). Catalysed by dihydrolipoyl dehydrogenase: acoL.

## Further reactions
* Dihydrolipoylprotein <=> Lipoylprotein. Dihydrolipoylprotein + NAD+ <=> Lipoylprotein + NADH + H+ (R03815, EC 1.8.1.4). Catalysed by dihydrolipoyl dehydrogenase: acoL.
* (R)-Lipoate => Lipoyl-AMP. ATP + (R)-Lipoate <=> Diphosphate + Lipoyl-AMP (R07770, EC 6.3.1.20). Catalysed by lipoate---protein ligase: lplA (STYK_09720).
* Octanoic acid => [Lipoyl-carrier protein E2]-N6-octanoyl-L-lysine. ATP + Octanoic acid + Lipoyl-carrier protein E2 <=> [Lipoyl-carrier protein E2]-N6-octanoyl-L-lysine + AMP + Diphosphate (R12429, EC 6.3.1.20). Catalysed by lipoate---protein ligase: lplA.
* (R)-Lipoate => Lipoylprotein. ATP + (R)-Lipoate + Glycine cleavage system H <=> Lipoylprotein + AMP + Diphosphate (R12433, EC 6.3.1.20). Catalysed by lipoate---protein ligase: lplA.
* Dihydrolipoate => Dihydrolipoyl-AMP. ATP + Dihydrolipoate <=> Dihydrolipoyl-AMP + Diphosphate (R12434). Catalysed by lipoate---protein ligase: lplA.
* (R)-Lipoate => Enzyme N6-(lipoyl)lysine. ATP + (R)-Lipoate + Lipoyl-carrier protein E2 <=> Enzyme N6-(lipoyl)lysine + AMP + Diphosphate (R12449, EC 6.3.1.20). Catalysed by lipoate---protein ligase: lplA.

## Modules complete in this genome
* Pyruvate oxidation, pyruvate => acetyl-CoA (M00307)
